Phosphatidylinositol phosphate biosynthesis in Lanius ludovicianus

Class: Phospholipid metabolism. Proteins placed by automatic annotation (unreviewed entries).

Member: phosphatidylinositol-4,5-bisphosphate 3-kinase (EC 2.7.1.153); phosphatidylinositol 3-kinase (EC 2.7.1.137). Genes: Pik3cd (LANLUD_R00237, A0A7K5S2F4)
  a 1,2-diacyl-sn-glycero-3-phospho-(1D-myo-inositol-4,5-bisphosphate) + ATP = a 1,2-diacyl-sn-glycero-3-phospho-(1D-myo-inositol-3,4,5-trisphosphate) + ADP + H(+) [RHEA:21292]
  a 1,2-diacyl-sn-glycero-3-phospho-(1D-myo-inositol) + ATP = a 1,2-diacyl-sn-glycero-3-phospho-(1D-myo-inositol-3-phosphate) + ADP + H(+) [RHEA:12709]
  1-octadecanoyl-2-(5Z,8Z,11Z,14Z)-eicosatetraenoyl-sn-glycero-3-phospho-1D-myo-inositol 4,5-bisphosphate + ATP = 1-octadecanoyl-2-(5Z,8Z,11Z,14Z-eicosatetraenoyl)-sn-glycero-3-phospho-(1D-myo-inositol 3,4,5-triphosphate) + ADP + H(+) [RHEA:43396]
Member: phosphatidylinositol-4,5-bisphosphate 3-kinase (EC 2.7.1.153); non-specific serine/threonine protein kinase (EC 2.7.11.1); phosphatidylinositol 3-kinase (EC 2.7.1.137); phosphatidylinositol-4-phosphate 3-kinase (EC 2.7.1.154). Genes: Pik3cg (LANLUD_R05001, A0A7K5RCS5)
  a 1,2-diacyl-sn-glycero-3-phospho-(1D-myo-inositol-4,5-bisphosphate) + ATP = a 1,2-diacyl-sn-glycero-3-phospho-(1D-myo-inositol-3,4,5-trisphosphate) + ADP + H(+) [RHEA:21292]
  L-seryl-[protein] + ATP = O-phospho-L-seryl-[protein] + ADP + H(+) [RHEA:17989]
  a 1,2-diacyl-sn-glycero-3-phospho-(1D-myo-inositol) + ATP = a 1,2-diacyl-sn-glycero-3-phospho-(1D-myo-inositol-3-phosphate) + ADP + H(+) [RHEA:12709]
  a 1,2-diacyl-sn-glycero-3-phospho-(1D-myo-inositol 4-phosphate) + ATP = a 1,2-diacyl-sn-glycero-3-phospho-(1D-myo-inositol-3,4-bisphosphate) + ADP + H(+) [RHEA:18373]
